One subsystem of Gut microbiome atlas model msp_0813, a genome-scale metabolic model of unclassified Muribaculaceae (metagenomic species pangenome msp_0813): 12 reactions.
The model file names no subsystems; reactions are grouped by the subsystem or pathway that their identifiers have in BiGG, VMH, KEGG or MetaCyc, so a group may be only a fragment of its pathway.

reaction | equation | compartment | EC | gene rule | PMID
alpha-D-Glucose:NADP+ 1-oxidoreductase | NADPH + D-Glucose + H+ → NADP + Sorbitol | cytosol | 1.1.1.21 | - | -
D-Mannose 6-phosphate 1,6-phosphomutase | D-mannose-6-phosphate ⇌ D-Mannose1-phosphate | cytosol | 5.4.2.8 | - | -
GTP:alpha-D-mannose-1-phosphate guanylyltransferase | GTP + D-Mannose1-phosphate ⇌ PPi + GDP-mannose | cytosol | 2.7.7.13 | - | -
GDP-D-mannose:NAD+ 6-oxidoreductase | H2O + 2 NAD + GDP-mannose → 2 NADH + 3 H+ + GDP-D-mannuronate | cytosol | 1.1.1.132 | - | -
GDPmannose 4,6-hydro-lyase | GDP-mannose → H2O + GDP-4-dehydro-D-rhamnose | cytosol | 4.2.1.47 | - | -
GDP-L-fucose:NADP+ 4-oxidoreductase (3,5-epimerizing) | NADPH + H+ + GDP-4-dehydro-D-rhamnose → NADP + GDP-L-fucose | cytosol | 1.1.1.271 | - | -
L-Fuculose-1-phosphate lactaldehyde-lyase | L-Fuculose1-phosphate ⇌ Glycerone-phosphate + L-Lactaldehyde | cytosol | 4.1.2.17 | - | -
L-Rhamnulose-1-phosphate lactaldehyde-lyase | L-Rhamnulose 1-phosphate ⇌ Glycerone-phosphate + L-Lactaldehyde | cytosol | 4.1.2.19 | - | -
L-Rhamnose ketol-isomerase | L-Rhamnose ⇌ L-Rhamnulose | cytosol | 5.3.1.14 | - | -
ATP:L-rhamnulose 1-phosphotransferase | ATP + L-Rhamnulose ⇌ ADP + L-Rhamnulose 1-phosphate | cytosol | 2.7.1.5 | - | -
D-Fructose 1-phosphate D-glyceraldehyde-3-phosphate-lyase | D-fructose-1-phosphate → Glycerone-phosphate + D-Glyceraldehyde | cytosol | 4.1.2.13 | - | -
D-sorbitol-6-phosphate:NAD 2-oxidoreductase | NAD + Sorbitol 6-phosphate ⇌ NADH + H+ + D-fructose-6-phosphate | cytosol | 1.1.1.140 | - | -

Subsystem: Fructose and mannose metabolism